L-histidine degradation into L-glutamate in Halomarina oriensis

Class: Amino-acid degradation. Proteins placed by automatic annotation (unreviewed entries).

Sub-pathway: N-formimidoyl-L-glutamate from L-histidine
Step 1 of 3: histidine ammonia-lyase (EC 4.3.1.3). Genes: hutH (GQS65_08720, A0A6B0GL15)
  L-histidine = trans-urocanate + NH4(+) [RHEA:21232]
Step 2 of 3: urocanate hydratase (EC 4.2.1.49). Genes: hutU (GQS65_08705, A0A6B0GSB0)
  4-imidazolone-5-propanoate = trans-urocanate + H2O [RHEA:13101]
Step 3 of 3: imidazolonepropionase (EC 3.5.2.7). Genes: hutI (GQS65_08715, A0A6B0GIV7)
  4-imidazolone-5-propanoate + H2O = N-formimidoyl-L-glutamate [RHEA:23660]
